One subsystem of Path2Models BMID000000140797, a genome-scale metabolic model of Brucella canis (strain ATCC 23365 / NCTC 10854): 31 reactions and 51 genes.
The model assigns no subsystems; reactions are grouped by the KEGG pathway of their KEGG reaction, so a group may be only a fragment of its pathway. Arrows are two-way because the pipeline did not curate directions.

- D-fructofuranose 1,6-bisphosphate(4-) ⇌ D-glyceraldehyde 3-phosphate + glycerone phosphate in the intracellular. D-fructose-1,6-bisphosphate D-glyceraldehyde-3-phosphate-lyase (glycerone-phosphate-forming) (EC 4.1.2.13), encoded by fba [BCAN_B0889] or MetaCyc_GJ7I_2350_MONOMER or MetaCyc_GJ7I_3082_MONOMER.
- H(+) + ADP + glycerone phosphate ⇌ ATP + glycerone in the intracellular. ATP:glycerone phosphotransferase (EC 2.7.1.29), encoded by dhaL [BCAN_A1662] or BCAN_RS16575 [BCAN_A1663] or dhaL [BCAN_A1664] or BCAN_RS07550 [BCAN_A1665] or MetaCyc_GJ7I_1644_MONOMER or MetaCyc_GJ7I_1646_MONOMER.
- H2O + D-fructofuranose 1,6-bisphosphate(4-) ⇌ beta-D-fructofuranose 6-phosphate(2-) + phosphate in the intracellular. D-Fructose-1,6-bisphosphate 1-phosphohydrolase (EC 3.1.3.11), encoded by glpX [BCAN_A1294] or BCAN_RS14145 [BCAN_B0890] or MetaCyc_GJ7I_3083_MONOMER or MetaCyc_GJ7I_1282_MONOMER.
- H(+) + D-fructofuranose 1,6-bisphosphate(4-) + ADP ⇌ ATP + beta-D-fructofuranose 6-phosphate(2-) in the intracellular. ATP:D-fructose-6-phosphate 1-phosphotransferase (EC 2.7.1.11), encoded by glpX [BCAN_A1294] or BCAN_RS14145 [BCAN_B0890].
- 2-oxoglutarate + O-phospho-L-serine ⇌ 3-phospho-hydroxypyruvate + L-glutamate in the intracellular. 3-Phosphoserine:2-oxoglutarate aminotransferase (EC 2.6.1.52), encoded by BCAN_RS07830 [BCAN_A1725] or MetaCyc_GJ7I_1709_MONOMER.
- H(+) + NADH(2-) + 3-phospho-hydroxypyruvate ⇌ 3-phospho-D-glycerate + NAD(+) in the intracellular. 3-Phospho-D-glycerate:NAD+ 2-oxidoreductase (EC 1.1.1.95), encoded by serA [BCAN_A1723] or serA [BCAN_B0455] or MetaCyc_GJ7I_2658_MONOMER or MetaCyc_GJ7I_1707_MONOMER.
- 3-phospho-D-glycerate ⇌ 2-phospho-D-glycerate in the intracellular. 2-Phospho-D-glycerate 2,3-phosphomutase (EC 5.4.2.1, 5.4.2.4), encoded by BCAN_RS14995 [BCAN_B1073] or MetaCyc_GJ7I_3266_MONOMER.
- H2O + phosphoenolpyruvate ⇌ 2-phospho-D-glycerate in the intracellular. 2-phospho-D-glycerate hydro-lyase (phosphoenolpyruvate-forming) (EC 4.2.1.11), encoded by eno [BCAN_A1151] or MetaCyc_GJ7I_1139_MONOMER.
- H(+) + 2-phospho-D-glycerate + ADP ⇌ D-glycerate + ATP in the intracellular. ATP:(R)-glycerate 2-phosphotransferase (EC 2.7.1.165, 2.7.1.31), encoded by MetaCyc_GJ7I_360_MONOMER.
- H(+) + NADH(2-) + 3-hydroxypyruvate ⇌ D-glycerate + NAD(+) in the intracellular. D-Glycerate:NAD+ 2-oxidoreductase (EC 1.1.1.26, 1.1.1.29, 1.1.1.79, 1.1.1.81), encoded by BCAN_RS00035 [BCAN_A0005] or BCAN_RS01675 [BCAN_A0363] or BCAN_RS10060 [BCAN_A2219] or MetaCyc_GJ7I_360_MONOMER.
- H(+) + NADH(2-) + oxaloacetate ⇌ NAD(+) + (S)-malate in the intracellular. (S)-malate:NAD+ oxidoreductase (EC 1.1.1.299, 1.1.1.37, 1.1.1.38), encoded by mdh [BCAN_A1971].
- CoA + ATP + (S)-malate ⇌ (S)-malyl-CoA + ADP + phosphate in the intracellular. (S)-Malate:CoA ligase (ADP-forming) (EC 6.2.1.9), encoded by MetaCyc_GJ7I_1951_MONOMER.
- acetyl-CoA(4-) + glyoxylate ⇌ (S)-malyl-CoA in the intracellular. (3S)-3-carboxy-3-hydroxypropanoyl-CoA glyoxylate-lyase (acetyl-CoA-forming) (EC 4.1.3.24), no gene assigned.
- H(+) + NADH(2-) + S-formylglutathionate(1-) ⇌ S-(hydroxymethyl)glutathione(1-) + NAD(+) in the intracellular. S-(hydroxymethyl)glutathione dehydrogenase (EC 1.-.-.-, 1.1.1.284), encoded by BCAN_RS00615 [BCAN_A0133].
- formaldehyde + glutathione ⇌ S-(hydroxymethyl)glutathione(1-) in the intracellular. S-(hydroxymethyl)glutathione synthase (EC 4.4.1.22), no gene assigned.
- H(+) + NADH(2-) + formaldehyde ⇌ methanol + NAD(+) in the intracellular. methanol:NAD+ oxidoreductase (EC 1.1.1.244), encoded by katA [BCAN_B0358].
- hydrogen peroxide + formaldehyde ⇌ methanol + dioxygen in the intracellular. Methanol:oxygen oxidereductase (EC 1.1.3.13), encoded by katA [BCAN_B0358].
- 2 H(+) + 2 ferrocytochrome c + formaldehyde ⇌ methanol + 2 ferricytochrome c in the intracellular. methanol:ferricytochrome-c oxidoreductase (EC 1.1.2.7), encoded by katA [BCAN_B0358].
- formate + NAD(+) ⇌ NADH(2-) + CO(2) in the intracellular. Formate:NAD+ oxidoreductase (EC 1.2.1.2), encoded by MetaCyc_GJ7I_3131_MONOMER.
- H(+) + CO(2) + reduced ferredoxin + acetyl-CoA(4-) ⇌ CoA + oxidized ferredoxin + pyruvate in the intracellular. pyruvate:ferredoxin 2-oxidoreductase (CoA-acetylating) (EC 1.2.7.-, 1.2.7.1), encoded by lpdA [BCAN_A1145] or BCAN_RS05250 [BCAN_A1146] or BCAN_RS05255 [BCAN_A1147] or pdhA [BCAN_A1148] or lpdA [BCAN_A1962] or BCAN_RS10285 [BCAN_B0035] or lpdA [BCAN_B0525] or BCAN_RS15140 [BCAN_B1106].
- H2O + pyruvate + ATP ⇌ 2 H(+) + AMP + phosphoenolpyruvate + phosphate in the intracellular. ATP:pyruvate,water phosphotransferase (EC 2.7.9.2), encoded by pyk [BCAN_A1786].
- H(+) + oxaloacetate + phosphate ⇌ CO(2) + H2O + phosphoenolpyruvate in the intracellular. phosphate:oxaloacetate carboxy-lyase (adding phosphate;phosphoenolpyruvate-forming) (EC 4.1.1.31), encoded by BCAN_RS09660 [BCAN_A2135].
- formate + NADP(+) ⇌ CO(2) + NADPH in the intracellular. formate:NADP+ oxidoreductase (EC 1.2.1.2, 1.2.1.43), no gene assigned.
- H2O + O-phospho-L-serine ⇌ L-serine + phosphate in the intracellular. O-phospho-L-serine phosphohydrolase (EC 3.1.3.2, 3.1.3.26, 3.1.3.3, 3.1.3.8), encoded by serB [BCAN_A1423] or MetaCyc_GJ7I_1405_MONOMER.
- (6R)-5,10-methylenetetrahydrofolate + H2O + glycine ⇌ L-serine + (6S)-5,6,7,8-tetrahydrofolate in the intracellular. 5,10-Methylenetetrahydrofolate:glycine hydroxymethyltransferase (EC 2.1.2.1), encoded by glyA [BCAN_A0778] or gcvT [BCAN_B0732] or MetaCyc_GJ7I_770_MONOMER.
- H2O + glycine + 5,10-methylenetetrahydromethanopterin(3-) ⇌ L-serine + 5,6,7,8-tetrahydromethanopterin(3-) in the intracellular. 5,10-methylenetetrahydromethanopterin:glycine hydroxymethyltransferase (EC 2.1.2.-, 2.1.2.1), encoded by glyA [BCAN_A0778].
- L-serine + glyoxylate ⇌ glycine + 3-hydroxypyruvate in the intracellular. L-Serine:glyoxylate aminotransferase (EC 2.6.1.45), encoded by glyA [BCAN_A0778].
- acetyl phosphate(2-) + ADP ⇌ acetate + ATP in the intracellular. ATP:acetate phosphotransferase (EC 2.7.2.1, 2.7.2.15), encoded by BCAN_RS11880 [BCAN_B0389] or MetaCyc_GJ7I_2592_MONOMER.
- diphosphate(3-) + AMP + acetyl-CoA(4-) ⇌ CoA + acetate + ATP in the intracellular. Acetate:CoA ligase (AMP-forming) (EC 6.2.1.1), encoded by acs [BCAN_A1849] or BCAN_RS12200 [BCAN_B0452] or MetaCyc_GJ7I_1828_MONOMER.
- H2O + S-formylglutathionate(1-) ⇌ H(+) + formate + glutathione in the intracellular. S-Formylglutathione hydrolase (EC 3.1.2.12), encoded by fghA [BCAN_A0130] or MetaCyc_GJ7I_129_MONOMER.
- CoA + acetyl phosphate(2-) ⇌ acetyl-CoA(4-) + phosphate in the intracellular. acetyl-CoA:phosphate acetyltransferase (EC 2.3.1.8), encoded by MetaCyc_GJ7I_1020_MONOMER.

Genes: fba, MetaCyc_GJ7I_2350_MONOMER, MetaCyc_GJ7I_3082_MONOMER, eno, MetaCyc_GJ7I_1139_MONOMER, BCAN_RS14995, MetaCyc_GJ7I_3266_MONOMER, glpX, BCAN_RS14145, MetaCyc_GJ7I_3083_MONOMER, MetaCyc_GJ7I_1282_MONOMER, acs, BCAN_RS12200, MetaCyc_GJ7I_1828_MONOMER, mdh, serA, MetaCyc_GJ7I_2658_MONOMER, MetaCyc_GJ7I_1707_MONOMER, BCAN_RS07830, MetaCyc_GJ7I_1709_MONOMER, serB, MetaCyc_GJ7I_1405_MONOMER, glyA, gcvT, MetaCyc_GJ7I_770_MONOMER, BCAN_RS00035, BCAN_RS01675, BCAN_RS10060, MetaCyc_GJ7I_360_MONOMER, BCAN_RS11880, MetaCyc_GJ7I_2592_MONOMER, dhaL, BCAN_RS16575, BCAN_RS07550, MetaCyc_GJ7I_1644_MONOMER, MetaCyc_GJ7I_1646_MONOMER, fghA, MetaCyc_GJ7I_129_MONOMER, BCAN_RS00615, katA, lpdA, BCAN_RS05250, BCAN_RS05255, pdhA, BCAN_RS10285, BCAN_RS15140, BCAN_RS09660, pyk, MetaCyc_GJ7I_1020_MONOMER, MetaCyc_GJ7I_1951_MONOMER, MetaCyc_GJ7I_3131_MONOMER

Subsystem: Methane metabolism